Organism: Microterricola viridarii. Proteins placed by automatic annotation (unreviewed entries).

Sub-pathway: L-methionine from S-methyl-5-thio-alpha-D-ribose 1-phosphate
Step 2 of 6: methylthioribulose 1-phosphate dehydratase (EC 4.2.1.109). Genes: mtnB (AWU67_05620, A0A0X8E3K6)
  5-(methylsulfanyl)-D-ribulose 1-phosphate = 5-methylsulfanyl-2,3-dioxopentyl phosphate + H2O [RHEA:15549]
Step 3 of 6: acireductone synthase (EC 3.1.3.77). Genes: mtnC (AWU67_05615, A0A109QWN7)
  5-methylsulfanyl-2,3-dioxopentyl phosphate + H2O = 1,2-dihydroxy-5-(methylsulfanyl)pent-1-en-3-one + phosphate [RHEA:21700]
Step 5 of 6: acireductone dioxygenase (Fe(2+)-requiring) (EC 1.13.11.54); acireductone dioxygenase (Ni(2+)-requiring) (EC 1.13.11.53). Genes: mtnD (AWU67_05660, A0A0X8E2F9)
  1,2-dihydroxy-5-(methylsulfanyl)pent-1-en-3-one + O2 = 4-methylsulfanyl-2-oxobutanoate + formate + 2 H(+) [RHEA:24504]
  1,2-dihydroxy-5-(methylsulfanyl)pent-1-en-3-one + O2 = 3-(methylsulfanyl)propanoate + CO + formate + 2 H(+) [RHEA:14161]

Pathway: L-methionine biosynthesis via salvage pathway (amino-acid biosynthesis) in Microterricola viridarii.
